Protein biosynthesis > ribosome biogenesis > large ribosomal subunit (LSU) > LSU processome > 60S ribosomal subunit cytoplasmic maturation > ribosome assembly factor (eIF6)
Capsicum annuum, MapMan bin assignment (PLAZA 5.0)

Identifier: 17.1.2.2.3.8
Parent bin: Protein biosynthesis > ribosome biogenesis > large ribosomal subunit (LSU) > LSU processome > 60S ribosomal subunit cytoplasmic maturation

Genes assigned to this bin (2):
- CAN.G328.4
- CAN.G1428.3
